Mureine biosynthesis in Phototrophicus methaneseepsis ZRK33

Genome GCF_015500095.1 (Chloroflexota); 10 of 11 orthologous groups present.

- MurA, UDP-N-acetylglucosamine enolpyruvyl transferase (COG0766; EC 2.5.1.7): G4Y79_RS14990 (WP_195169082.1, 437 aa)
  phosphoenolpyruvate + UDP-N-acetyl-alpha-D-glucosamine = UDP-N-acetyl-3-O-(1-carboxyvinyl)-alpha-D-glucosamine + phosphate
- MurB, UDP-N-acetylmuramate dehydrogenase (COG0812; 1.3.1.98): G4Y79_RS19875 (WP_195169993.1, 303 aa)
  UDP-N-acetyl-alpha-D-muramate + NADP(+) = UDP-N-acetyl-3-O-(1-carboxyvinyl)-alpha-D-glucosamine + NADPH + H(+)
- MurC, UDP-N-acetylmuramate-alanine ligase (COG0773; EC 6.3.2.8): G4Y79_RS19880 (WP_195169994.1, 462 aa)
  UDP-N-acetyl-alpha-D-muramate + L-alanine + ATP = UDP-N-acetyl-alpha-D-muramoyl-L-alanine + ADP + phosphate + H(+)
- MurD, UDP-N-acetylmuramoylalanine-D-glutamate ligase (COG0771; EC 6.3.2.9): G4Y79_RS19905 (WP_195169999.1, 467 aa)
  UDP-N-acetyl-alpha-D-muramoyl-L-alanine + D-glutamate + ATP = UDP-N-acetyl-alpha-D-muramoyl-L-alanyl-D-glutamate + ADP + phosphate + H(+)
- MurE, UDP-N-acetylmuramyl tripeptide synthase (COG0769; EC 6.3.2.13): G4Y79_RS19735 (WP_195169968.1, 511 aa)
  UDP-N-acetyl-alpha-D-muramoyl-L-alanyl-D-glutamate + meso-2,6-diaminopimelate + ATP = UDP-N-acetyl-alpha-D-muramoyl-L-alanyl-gamma-D-glutamyl-meso-2,6-diaminopimelate + ADP + phosphate + H(+)
- MurF, UDP-N-acetylmuramyl pentapeptide synthase (COG0770; EC 6.3.2.10): G4Y79_RS13280 (WP_195168760.1, 548 aa), G4Y79_RS19210 (WP_195169870.1, 852 aa)
  UDP-N-acetyl-alpha-D-muramoyl-L-alanyl-gamma-D-glutamyl-L-lysine + D-alanyl-D-alanine + ATP = UDP-N-acetyl-alpha-D-muramoyl-L-alanyl-gamma-D-glutamyl-L-lysyl-D-alanyl-D-alanine + ADP + phosphate + H(+)
- Rfe, UDP-N-acetylmuramyl pentapeptide phosphotransferase/UDP-N-acetylglucosamine-1-phosphate transferase (COG0472; EC 2.7.8.13): G4Y79_RS03890 (WP_195171601.1, 343 aa), G4Y79_RS15735 (WP_195169227.1, 352 aa), G4Y79_RS19910 (WP_195170000.1, 342 aa)
  UDP-N-acetyl-alpha-D-muramoyl-L-alanyl-gamma-D-glutamyl-L-lysyl-D-alanyl-D-alanine + di-trans,octa-cis-undecaprenyl phosphate = Mur2Ac(oyl-L-Ala-gamma-D-Glu-L-Lys-D-Ala-D-Ala)-di-trans,octa-cis-undecaprenyl diphosphate + UMP
- MurG, UDP-N-acetylglucosamine:LPS N-acetylglucosamine transferase (COG0707; EC 2.4.1.227): G4Y79_RS10890 (WP_195172910.1, 381 aa), G4Y79_RS19895 (WP_195169997.1, 366 aa)
  Mur2Ac(oyl-L-Ala-gamma-D-Glu-L-Lys-D-Ala-D-Ala)-di-trans,octa-cis-undecaprenyl diphosphate + UDP-N-acetyl-alpha-D-glucosamine = beta-D-GlcNAc-(1->4)-Mur2Ac(oyl-L-Ala-gamma-D-Glu-L-Lys-D-Ala-D-Ala)-di-trans,octa-cis-undecaprenyl diphosphate + UDP + H(+)
- DdlA, D-alanine-D-alanine ligase (COG1181; EC 6.3.2.4): G4Y79_RS07375 (WP_195172248.1, 374 aa), G4Y79_RS11880 (WP_195173094.1, 350 aa), G4Y79_RS13265 (WP_195168757.1, 401 aa)
  2 D-alanine + ATP = D-alanyl-D-alanine + ADP + phosphate + H(+)
- Alr, Alanine racemase (COG0787; EC 5.1.1.1): G4Y79_RS19210 (WP_195169870.1, 852 aa)
  L-alanine = D-alanine
Not found in this genome: MurI (COG0796)
